Pectin degradation in Oryza barthii

Class: Glycan metabolism. Proteins placed by automatic annotation (unreviewed entries).

Sub-pathway: 2-dehydro-3-deoxy-D-gluconate from pectin
Step 1 of 5: pectinesterase (EC 3.1.1.11). Genes: OBART01G08440 (A0A0D3ELG4), OBART01G09710 (A0A0D3ELV7), OBART01G12640 (A0A0D3EMX1), OBART01G12990 (A0A0D3EN13), OBART01G13010 (A0A0D3EN15), OBART01G23830 (A0A0D3ERL5), OBART01G30450 (A0A0D3ETW0), OBART01G33570 (A0A0D3EUX6), OBART01G39300 (A0A0D3EX05), OBART02G12750 (A0A0D3F3T0), OBART02G28440 (A0A0D3F936), OBART02G35010 (A0A0D3FBA9), OBART03G14180 (A0A0D3FHF6), OBART03G14770 (A0A0D3FHM5), OBART03G20540 (A0A0D3FJH8), OBART04G13440 (A0A0D3FW50), OBART04G14850 (A0A0D3FWM0), OBART04G21060 (A0A0D3FYQ7), OBART04G26950 (A0A0D3G0S6), OBART05G13370 (A0A0D3G6L9), OBART05G23130 (A0A0D3G9X2), OBART07G21690 (A0A0D3GTC6), OBART07G26190 (A0A0D3GUX3), OBART07G27160 (A0A0D3GV99), OBART08G06070 (A0A0D3GXF8), OBART08G06310 (A0A0D3GXI6), OBART08G16680 (A0A0D3H0X2), OBART08G16690 (A0A0D3H0X3), OBART09G11340 (A0A0D3H772), OBART09G18480 (A0A0D3H9M9), OBART09G20330 (A0A0D3HAB0), OBART11G22910 (A0A0D3HPZ6), OBART12G15950 (A0A0D3HVR6)
  [(1->4)-alpha-D-galacturonosyl methyl ester](n) + n H2O = [(1->4)-alpha-D-galacturonosyl](n) + n methanol + n H(+) [RHEA:22380]

Not placed at a step:
Other members. Genes: OBART01G15990 (A0A0D3ENY9), OBART01G36470 (A0A0D3EVZ7), OBART02G08640 (A0A0D3F2F5), OBART04G01530 (A0A0D3FS84), OBART04G18580 (A0A0D3FXW6), OBART05G06660 (A0A0D3G4C0), OBART05G10300 (A0A0D3G5K5), OBART06G02920 (A0A0D3GCQ9), OBART06G02940 (A0A0D3GCR1), OBART06G03020 (A0A0D3GCS0), OBART06G05970 (A0A0D3GDR3), OBART06G19350 (A0A0D3GI52), OBART07G24850 (A0A0D3GUF5), OBART10G09510 (A0A0D3HDI4), OBART10G12230 (A0A0D3HEC7), OBART11G05610 (A0A0D3HJ56), OBART11G05640 (A0A0D3HJ60), OBART11G21850 (A0A0D3HPM5)
